TRNA-queuosine biosynthesis in Corynebacterium gallinarum

Class: tRNA modification. Proteins placed by automatic annotation (unreviewed entries).

Member: tRNA-guanosine(34) preQ1 transglycosylase (EC 2.4.2.29). Genes: tgt (H9627_06340, A0A8I0LFL5)
  7-aminomethyl-7-carbaguanine + guanosine(34) in tRNA = 7-aminomethyl-7-carbaguanosine(34) in tRNA + guanine [RHEA:24104]
